Organism: Marinomonas profundi. Proteins placed by automatic annotation (unreviewed entries).

Sub-pathway: L-glutamate from L-proline
Step 2 of 2: L-glutamate gamma-semialdehyde dehydrogenase (EC 1.2.1.88); proline dehydrogenase (EC 1.5.5.2). Genes: putA (HGG82_06055, A0A847QVS7)
  L-glutamate 5-semialdehyde + NAD(+) + H2O = L-glutamate + NADH + 2 H(+) [RHEA:30235]
  L-proline + a quinone = (S)-1-pyrroline-5-carboxylate + a quinol + H(+) [RHEA:23784]

Pathway: L-proline degradation into L-glutamate (amino-acid degradation) in Marinomonas profundi.
